AGORA2 Lactobacillus gasseri ERR1203930: Peptide metabolism
Organism: Lactobacillus gasseri ERR1203930
18 reactions and 2 genes.
Reactions are grouped by the subsystem they have in other AGORA2 strains.

1. Hydrolysis of L-alanyl-L-aspartate (ALAASP1c), EC 3.4.11.23
   L-alanyl-L-aspartate + H2O <-> L-alanine + L-aspartate  (cytoplasm)
   Genes: ERR1203930.contigs.RAST.CDS.1543 or ERR1203930.contigs.RAST.CDS.1647

2. Hydrolysis of L-alanyl-L-glutamine (ALAGLN1c), EC 3.4.11.23
   L-alanyl-L-glutamine + H2O <-> L-alanine + L-glutamine  (cytoplasm)
   Genes: ERR1203930.contigs.RAST.CDS.1543 or ERR1203930.contigs.RAST.CDS.1647

3. Hydrolysis of L-alanyl-L-glutamate (ALAGLU1c), EC 3.4.11.23
   L-alanyl-L-glutamate + H2O <-> L-alanine + L-glutamate  (cytoplasm)
   Genes: ERR1203930.contigs.RAST.CDS.1543 or ERR1203930.contigs.RAST.CDS.1647

4. Hydrolysis of L-alanylglycine (ALAGLY1c), EC 3.4.11.23
   L-alanylglycine + H2O <-> L-alanine + Glycine  (cytoplasm)
   Genes: ERR1203930.contigs.RAST.CDS.1543 or ERR1203930.contigs.RAST.CDS.1647

5. Hydrolysis of L-alanyl-L-histidine (ALAHIS1c), EC 3.4.11.23
   L-alanyl-L-histidine + H2O <-> L-alanine + L-histidine  (cytoplasm)
   Genes: ERR1203930.contigs.RAST.CDS.1543 or ERR1203930.contigs.RAST.CDS.1647

6. Hydrolysis of L-alanyl-L-leucine (ALALEU1c), EC 3.4.11.23
   L-alanyl-L-leucine + H2O <-> L-alanine + L-leucine  (cytoplasm)
   Genes: ERR1203930.contigs.RAST.CDS.1543 or ERR1203930.contigs.RAST.CDS.1647

7. Hydrolysis of L-alanyl-L-threonine (ALATHR1c), EC 3.4.11.23
   L-alanyl-L-threonine + H2O <-> L-alanine + L-threonine  (cytoplasm)
   Genes: ERR1203930.contigs.RAST.CDS.1543 or ERR1203930.contigs.RAST.CDS.1647

8. Hydrolysis of L-methionyl-L-alanine (METALA1c), EC 3.4.11.23
   H2O + L-methionyl-L-alanine <-> L-alanine + L-methionine  (cytoplasm)
   Genes: ERR1203930.contigs.RAST.CDS.1543 or ERR1203930.contigs.RAST.CDS.1647

9. Hydrolysis of Glycyl-L-methionine (GLYMET1c), EC 3.4.11.23
   Glycyl-L-methionine + H2O <-> Glycine + L-methionine  (cytoplasm)
   Genes: ERR1203930.contigs.RAST.CDS.1543 or ERR1203930.contigs.RAST.CDS.1647

10. Hydrolysis of Glycyl-L-asparagine (GLYASN1c), EC 3.4.11.23
   Glycyl-L-asparagine + H2O <-> L-asparagine + Glycine  (cytoplasm)
   Genes: ERR1203930.contigs.RAST.CDS.1543 or ERR1203930.contigs.RAST.CDS.1647

11. Hydrolysis of Glycyl-L-aspartate (GLYASP1c), EC 3.4.11.23
   Glycyl-L-aspartate + H2O <-> L-aspartate + Glycine  (cytoplasm)
   Genes: ERR1203930.contigs.RAST.CDS.1543 or ERR1203930.contigs.RAST.CDS.1647

12. Hydrolysis of Glycyl-L-glutamine (GLYGLN1c), EC 3.4.11.23
   Glycyl-L-glutamine + H2O <-> L-glutamine + Glycine  (cytoplasm)
   Genes: ERR1203930.contigs.RAST.CDS.1543 or ERR1203930.contigs.RAST.CDS.1647

13. Hydrolysis of Glycyl-L-glutamate (GLYGLU1c), EC 3.4.11.23
   Glycyl-L-glutamate + H2O <-> L-glutamate + Glycine  (cytoplasm)
   Genes: ERR1203930.contigs.RAST.CDS.1543 or ERR1203930.contigs.RAST.CDS.1647

14. Hydrolysis of Glycylleucine (GLYLEUHYDROc), EC 3.4.11.2
   Glycylleucine + H2O <-> Glycine + L-leucine  (cytoplasm)
   Genes: ERR1203930.contigs.RAST.CDS.1543 or ERR1203930.contigs.RAST.CDS.1647

15. Hydrolysis of Glycylphenylalanine (GLYPHEHYc), EC 3.4.11.2
   Glycylphenylalanine + H2O <-> Glycine + L-phenylalanine  (cytoplasm)
   Genes: ERR1203930.contigs.RAST.CDS.1543 or ERR1203930.contigs.RAST.CDS.1647

16. Hydrolysis of Prolylglycine (GLYPROPRO1c), EC 3.4.13.18
   Glycylproline + H2O <-> Glycine + L-proline  (cytoplasm)
   Genes: ERR1203930.contigs.RAST.CDS.1543 or ERR1203930.contigs.RAST.CDS.1647

17. Hydrolysis of Glycyl-L-tyrosine (GLYTYR1c), EC 3.4.11.23
   Glycyl-L-tyrosine + H2O <-> Glycine + L-tyrosine  (cytoplasm)
   Genes: ERR1203930.contigs.RAST.CDS.1543 or ERR1203930.contigs.RAST.CDS.1647

18. Gly-Cys aminopeptidase (AMPTASEGC)
   Gly-Cys + H2O -> L-cysteine + Glycine  (cytoplasm)
   Genes: ERR1203930.contigs.RAST.CDS.1543 or ERR1203930.contigs.RAST.CDS.1647

Genes: ERR1203930.contigs.RAST.CDS.1543, ERR1203930.contigs.RAST.CDS.1647